Pathway: Purine metabolism - Anarhichas minor (spotted wolffish)
KEGG pathway amir00230
Organism: Anarhichas minor (spotted wolffish) (Eukaryotes > Animals > Fishes > other Teleostei)
Derived from the reference map by orthology, which does not show that the pathway is active here.
Only part of this genome's gene assignments is listed here.
Class: Metabolism > Nucleotide metabolism

De novo purine biosynthesis, PRPP + glutamine => IMP (module M00048, complete in this genome)
1. 5-Phospho-alpha-D-ribose 1-diphosphate + L-Glutamine => 5-Phosphoribosylamine. 5-Phosphoribosylamine + Diphosphate + L-Glutamate <=> L-Glutamine + 5-Phospho-alpha-D-ribose 1-diphosphate + H2O (R01072, EC 2.4.2.14). Catalysed by amidophosphoribosyltransferase: ppat (142946273).
2. 5-Phosphoribosylamine => 5'-Phosphoribosylglycinamide. ATP + 5-Phosphoribosylamine + Glycine <=> ADP + Orthophosphate + 5'-Phosphoribosylglycinamide (R04144, EC 6.3.4.13). Catalysed by phosphoribosylamine--glycine ligase / phosphoribosylglycinamide formyltransferase / phosphoribosylformylglycinamidine cyclo-ligase: gart (142952548).
3. 5'-Phosphoribosylglycinamide => 5'-Phosphoribosyl-N-formylglycinamide. 10-Formyltetrahydrofolate + 5'-Phosphoribosylglycinamide <=> Tetrahydrofolate + 5'-Phosphoribosyl-N-formylglycinamide (R04325, EC 2.1.2.2). Catalysed by phosphoribosylamine--glycine ligase / phosphoribosylglycinamide formyltransferase / phosphoribosylformylglycinamidine cyclo-ligase: gart.
4. 5'-Phosphoribosyl-N-formylglycinamide => 2-(Formamido)-N1-(5'-phosphoribosyl)acetamidine. ATP + 5'-Phosphoribosyl-N-formylglycinamide + L-Glutamine + H2O <=> ADP + Orthophosphate + 2-(Formamido)-N1-(5'-phosphoribosyl)acetamidine + L-Glutamate (R04463, EC 6.3.5.3). Catalysed by phosphoribosylformylglycinamidine synthase: pfas (142946337).
5. 2-(Formamido)-N1-(5'-phosphoribosyl)acetamidine => Aminoimidazole ribotide. ATP + 2-(Formamido)-N1-(5'-phosphoribosyl)acetamidine <=> ADP + Orthophosphate + Aminoimidazole ribotide (R04208, EC 6.3.3.1). Catalysed by phosphoribosylamine--glycine ligase / phosphoribosylglycinamide formyltransferase / phosphoribosylformylglycinamidine cyclo-ligase: gart.
6. Aminoimidazole ribotide => 5-Carboxyamino-1-(5-phospho-D-ribosyl)imidazole. Reaction R07404.
7. 5-Carboxyamino-1-(5-phospho-D-ribosyl)imidazole <=> 1-(5-Phospho-D-ribosyl)-5-amino-4-imidazolecarboxylate. Reaction R07405.
Alternative to steps 6-7: Aminoimidazole ribotide <=> 1-(5-Phospho-D-ribosyl)-5-amino-4-imidazolecarboxylate. 1-(5-Phospho-D-ribosyl)-5-amino-4-imidazolecarboxylate <=> Aminoimidazole ribotide + CO2 (R04209, EC 4.1.1.21). Catalysed by phosphoribosylaminoimidazole carboxylase / phosphoribosylaminoimidazole-succinocarboxamide synthase: paics (142946274).
8. 1-(5-Phospho-D-ribosyl)-5-amino-4-imidazolecarboxylate <=> 1-(5'-Phosphoribosyl)-5-amino-4-(N-succinocarboxamide)-imidazole. ATP + 1-(5-Phospho-D-ribosyl)-5-amino-4-imidazolecarboxylate + L-Aspartate <=> ADP + Orthophosphate + 1-(5'-Phosphoribosyl)-5-amino-4-(N-succinocarboxamide)-imidazole (R04591, EC 6.3.2.6). Catalysed by phosphoribosylaminoimidazole carboxylase / phosphoribosylaminoimidazole-succinocarboxamide synthase: paics.
9. 1-(5'-Phosphoribosyl)-5-amino-4-(N-succinocarboxamide)-imidazole <=> 1-(5'-Phosphoribosyl)-5-amino-4-imidazolecarboxamide. 1-(5'-Phosphoribosyl)-5-amino-4-(N-succinocarboxamide)-imidazole <=> Fumarate + 1-(5'-Phosphoribosyl)-5-amino-4-imidazolecarboxamide (R04559, EC 4.3.2.2). Catalysed by adenylosuccinate lyase: adsl (142943451).
10. 1-(5'-Phosphoribosyl)-5-amino-4-imidazolecarboxamide => 1-(5'-Phosphoribosyl)-5-formamido-4-imidazolecarboxamide. 10-Formyltetrahydrofolate + 1-(5'-Phosphoribosyl)-5-amino-4-imidazolecarboxamide <=> Tetrahydrofolate + 1-(5'-Phosphoribosyl)-5-formamido-4-imidazolecarboxamide (R04560, EC 2.1.2.3). Catalysed by phosphoribosylaminoimidazolecarboxamide formyltransferase / IMP cyclohydrolase: atic (142933611).
11. 1-(5'-Phosphoribosyl)-5-formamido-4-imidazolecarboxamide <=> IMP. IMP + H2O <=> 1-(5'-Phosphoribosyl)-5-formamido-4-imidazolecarboxamide (R01127, EC 3.5.4.10). Catalysed by phosphoribosylaminoimidazolecarboxamide formyltransferase / IMP cyclohydrolase: atic.

Adenine ribonucleotide biosynthesis, IMP => ADP,ATP (module M00049, complete in this genome)
1. IMP => N6-(1,2-Dicarboxyethyl)-AMP. GTP + IMP + L-Aspartate <=> GDP + Orthophosphate + N6-(1,2-Dicarboxyethyl)-AMP (R01135, EC 6.3.4.4). Catalysed by adenylosuccinate synthase: adss2 (142931649), adss2l (142960056), adss1 (142967981).
2. N6-(1,2-Dicarboxyethyl)-AMP => AMP. N6-(1,2-Dicarboxyethyl)-AMP <=> Fumarate + AMP (R01083, EC 4.3.2.2). Catalysed by adenylosuccinate lyase: adsl.
3. AMP <=> ADP. ATP + AMP <=> 2 ADP (R00127, EC 2.7.4.3). Catalysed by adenylate kinase: ak6 (142933853).
4. ADP <=> ATP. ATP + NDP <=> ADP + Nucleoside triphosphate (R00331, EC 2.7.4.6). Catalysed by nucleoside-diphosphate kinase: 142937884, nme2a (142951500).

Deoxyribonucleotide biosynthesis, ADP/GDP/CDP/UDP => dATP/dGTP/dCTP/dUTP (module M00053, partly present)
1. ADP => dADP. dADP + Thioredoxin disulfide + H2O <=> Thioredoxin + ADP (R02017, EC 1.17.4.1). Catalysed by ribonucleoside-diphosphate reductase subunit M2: rrm2b (142965080), 142971555, rrm2 (142971608).
2. dADP <=> dATP. ATP + dADP <=> ADP + dATP (R01137, EC 2.7.4.6). Catalysed by nucleoside-diphosphate kinase: 142937884, nme2a.
3. New starting compound: GDP => dGDP. dGDP + Thioredoxin disulfide + H2O <=> GDP + Thioredoxin (R02019, EC 1.17.4.1). Catalysed by ribonucleoside-diphosphate reductase subunit M2: rrm2b, 142971555, rrm2.
4. dGDP <=> dGTP. ATP + dGDP <=> ADP + dGTP (R01857, EC 2.7.4.6). Catalysed by nucleoside-diphosphate kinase: 142937884, nme2a.
5. New starting compound: CDP => dCDP. dCDP + Thioredoxin disulfide + H2O <=> Thioredoxin + CDP (R02024, EC 1.17.4.1). Catalysed by ribonucleoside-diphosphate reductase subunit M2: rrm2b, 142971555, rrm2.
6. dCDP => dCTP. ATP + dCDP <=> ADP + dCTP (R02326, EC 2.7.4.6). Catalysed by nucleoside-diphosphate kinase: 142937884, nme2a.
7. New starting compound: UDP => dUDP. dUDP + Thioredoxin disulfide + H2O <=> Thioredoxin + UDP (R02018, EC 1.17.4.1). Catalysed by ribonucleoside-diphosphate reductase subunit M2: rrm2b, 142971555, rrm2.
8. dUDP => dUTP. ATP + dUDP <=> ADP + dUTP (R02331, EC 2.7.4.6). Catalysed by nucleoside-diphosphate kinase: 142937884, nme2a.

Guanine ribonucleotide biosynthesis, IMP => GDP,GTP (module M00050, partly present)
1. IMP => Xanthosine 5'-phosphate. Reaction R01130.
2. Xanthosine 5'-phosphate => GMP. ATP + Xanthosine 5'-phosphate + Ammonia <=> AMP + Diphosphate + GMP (R01230, EC 6.3.5.2). Catalysed by GMP synthase (glutamine-hydrolysing): gmps (142958874). Alternatively: ATP + Xanthosine 5'-phosphate + L-Glutamine + H2O <=> AMP + Diphosphate + GMP + L-Glutamate (R01231, EC 6.3.5.2). Catalysed by GMP synthase (glutamine-hydrolysing): gmps.
3. GMP <=> GDP. Reaction R00332.
4. GDP <=> GTP. ATP + GDP <=> ADP + GTP (R00330, EC 2.7.4.6). Catalysed by nucleoside-diphosphate kinase: 142937884, nme2a.

Guanine ribonucleotide degradation, GMP => Urate (module M00959, partly present)
1. GMP => Guanosine. GMP + H2O <=> Guanosine + Orthophosphate (R01227, EC 3.1.3.5). Catalysed by 5'-nucleotidase: 142942244, nt5c2a (142943983), nt5c2l1 (142947726), nt5c2b (142948493), 142968299, nt5c1aa (142971957).
2. Guanosine <=> Guanine. Reaction R02147.
3. Guanine => Xanthine. Reaction R01676.
4. Xanthine => Urate. Xanthine + NAD+ + H2O <=> Urate + NADH + H+ (R02103, EC 1.17.1.4). Catalysed by xanthine dehydrogenase/oxidase: xdh (142952888). Alternatively: Xanthine + H2O + Oxygen <=> Urate + Hydrogen peroxide (R02107, EC 1.17.3.2). Catalysed by xanthine dehydrogenase/oxidase: xdh.

Further reactions
IMP => Inosine. IMP + H2O <=> Inosine + Orthophosphate (R01126, EC 3.1.3.5). Catalysed by 5'-nucleotidase: 142942244, nt5c2a, nt5c2l1, nt5c2b, 142968299, nt5c1aa.
AMP => Adenosine. AMP + H2O <=> Adenosine + Orthophosphate (R00183, EC 3.1.3.5). Catalysed by 5'-nucleotidase: 142942244, nt5c2a, nt5c2l1, nt5c2b, 142968299, nt5c1aa.
Hypoxanthine => Xanthine. Hypoxanthine + NAD+ + H2O <=> Xanthine + NADH + H+ (R01768, EC 1.17.1.4). Catalysed by xanthine dehydrogenase/oxidase: xdh.
Hypoxanthine => Xanthine. Hypoxanthine + Oxygen + H2O <=> Xanthine + Hydrogen peroxide (R01769, EC 1.17.3.2). Catalysed by xanthine dehydrogenase/oxidase: xdh.
Urate => 5-Hydroxyisourate. Urate + Oxygen + H2O <=> 5-Hydroxyisourate + Hydrogen peroxide (R02106, EC 1.7.3.3). Catalysed by urate oxidase: uox (142946625).
D-Ribose 5-phosphate => 5-Phospho-alpha-D-ribose 1-diphosphate. ATP + D-Ribose 5-phosphate <=> AMP + 5-Phospho-alpha-D-ribose 1-diphosphate (R01049, EC 2.7.6.1). Catalysed by ribose-phosphate pyrophosphokinase: 142952589, prps1b (142962603).
1-(5'-Phosphoribosyl)-5-amino-4-imidazolecarboxamide <=> 5-Amino-4-imidazolecarboxyamide. 1-(5'-Phosphoribosyl)-5-amino-4-imidazolecarboxamide + Diphosphate <=> 5-Amino-4-imidazolecarboxyamide + 5-Phospho-alpha-D-ribose 1-diphosphate (R04378, EC 2.4.2.7). Catalysed by adenine phosphoribosyltransferase: aprt (142932761).
Hypoxanthine => IMP. IMP + Diphosphate <=> Hypoxanthine + 5-Phospho-alpha-D-ribose 1-diphosphate (R01132, EC 2.4.2.8). Catalysed by hypoxanthine phosphoribosyltransferase: hprt1l (142947401), hprt1 (142963206).
dAMP <=> dADP. ATP + dAMP <=> ADP + dADP (R01547, EC 2.7.4.3). Catalysed by adenylate kinase: ak6.
dAMP <=> Deoxyadenosine. dAMP + H2O <=> Deoxyadenosine + Orthophosphate (R02088, EC 3.1.3.5, 3.1.3.89). Catalysed by 5'-nucleotidase: 142942244, nt5c2a, nt5c2l1, nt5c2b, 142968299, nt5c1aa; 5'-deoxynucleotidase: hddc2 (142942326).
Adenine => 8-Hydroxyadenine. Adenine + NAD+ + H2O <=> 8-Hydroxyadenine + NADH + H+ (R12987, EC 1.17.1.4). Catalysed by xanthine dehydrogenase/oxidase: xdh.
8-Hydroxyadenine => 2,8-Dihydroxyadenine. 8-Hydroxyadenine + NAD+ + H2O <=> 2,8-Dihydroxyadenine + NADH + H+ (R12988, EC 1.17.1.4). Catalysed by xanthine dehydrogenase/oxidase: xdh.
8-Hydroxyadenine => 2,8-Dihydroxyadenine. 8-Hydroxyadenine + H2O + Oxygen <=> 2,8-Dihydroxyadenine + Hydrogen peroxide (R12990, EC 1.17.3.2). Catalysed by xanthine dehydrogenase/oxidase: xdh.
Adenine => 8-Hydroxyadenine. Adenine + H2O + Oxygen <=> 8-Hydroxyadenine + Hydrogen peroxide (R12989, EC 1.17.3.2). Catalysed by xanthine dehydrogenase/oxidase: xdh.
AMP <=> Adenine. AMP + Diphosphate <=> Adenine + 5-Phospho-alpha-D-ribose 1-diphosphate (R00190, EC 2.4.2.7). Catalysed by adenine phosphoribosyltransferase: aprt.
Adenosine <=> AMP. ATP + Adenosine <=> ADP + AMP (R00185, EC 2.7.1.20). Catalysed by adenosine kinase: adka (142932974), adkb (142951932).
Xanthine => Xanthosine 5'-phosphate. Xanthosine 5'-phosphate + Diphosphate <=> Xanthine + 5-Phospho-alpha-D-ribose 1-diphosphate (R02142, EC 2.4.2.8). Catalysed by hypoxanthine phosphoribosyltransferase: hprt1l, hprt1.
Xanthosine 5'-phosphate => Xanthosine. Xanthosine 5'-phosphate + H2O <=> Xanthosine + Orthophosphate (R02719, EC 3.1.3.5). Catalysed by 5'-nucleotidase: 142942244, nt5c2a, nt5c2l1, nt5c2b, 142968299, nt5c1aa.
P1,P4-Bis(5'-adenosyl)tetraphosphate => ATP. P1,P4-Bis(5'-adenosyl)tetraphosphate + H2O <=> ATP + AMP (R00184, EC 3.6.1.17). Catalysed by bis(5'-nucleosidyl)-tetraphosphatase: nudt2 (142954624).
ATP => 3',5'-Cyclic AMP. ATP <=> 3',5'-Cyclic AMP + Diphosphate (R00089, EC 4.6.1.1). Catalysed by adenylate cyclase 1: adcy1a (142947052), 142956821; adenylate cyclase 2: 142931434, adcy2a (142938147); adenylate cyclase 3: 142942402, adcy3a (142964837); adenylate cyclase 5: adcy5 (142943529); adenylate cyclase 7: adcy7 (142933826); adenylate cyclase 8: 142941888, adcy8 (142955958).
3',5'-Cyclic AMP => AMP. 3',5'-Cyclic AMP + H2O <=> AMP (R00191, EC 3.1.4.17, 3.1.4.53). Catalysed by cAMP-specific phosphodiesterase 4: pde4a (142945053), pde4cb (142946730), pde4ba (142946789), 142949758, 142956082, 142956330, pde4d (142957744); dual 3',5'-cyclic-AMP and -GMP phosphodiesterase 11: pde11a (142962839), pde11al (142969670); cGMP-dependent 3',5'-cyclic phosphodiesterase: pde2a (142959314); high affinity cAMP-specific 3',5'-cyclic phosphodiesterase 7: pde7a (142937521), 142942186; high affinity cAMP-specific and IBMX-insensitive 3',5'-cyclic phosphodiesterase 8: pde8a (142933751), pde8b (142934137); cAMP and cAMP-inhibited cGMP 3',5'-cyclic phosphodiesterase 10: pde10a (142933033).
GMP => IMP. IMP + Ammonia + NADP+ <=> GMP + NADPH + H+ (R01134, EC 1.7.1.7). Catalysed by GMP reductase: gmpr2 (142950928), 142956066, gmpr (142964931).
Guanine => GMP. GMP + Diphosphate <=> Guanine + 5-Phospho-alpha-D-ribose 1-diphosphate (R01229, EC 2.4.2.8). Catalysed by hypoxanthine phosphoribosyltransferase: hprt1l, hprt1.
GDP => GMP. GDP + H2O <=> GMP + Orthophosphate (R00328, EC 3.6.1.6). Catalysed by ectonucleoside triphosphate diphosphohydrolase 4: entpd4 (142964520).
dGMP <=> Deoxyguanosine. dGMP + H2O <=> Deoxyguanosine + Orthophosphate (R01968, EC 3.1.3.5, 3.1.3.89). Catalysed by 5'-nucleotidase: 142942244, nt5c2a, nt5c2l1, nt5c2b, 142968299, nt5c1aa; 5'-deoxynucleotidase: hddc2.
N6-Succino-2-amino-2'-deoxyadenylate => dZMP. N6-Succino-2-amino-2'-deoxyadenylate <=> dZMP + Fumarate (R12851, EC 4.3.2.2). Catalysed by adenylosuccinate lyase: adsl.
dZDP => dZTP. dZDP + ATP <=> dZTP + ADP (R12853, EC 2.7.4.6). Catalysed by nucleoside-diphosphate kinase: 142937884, nme2a.
GTP => 3',5'-Cyclic GMP. GTP <=> 3',5'-Cyclic GMP + Diphosphate (R00434, EC 4.6.1.1, 4.6.1.2). Catalysed by adenylate cyclase 1: adcy1a, 142956821; adenylate cyclase 2: 142931434, adcy2a; adenylate cyclase 3: 142942402, adcy3a; adenylate cyclase 5: adcy5; adenylate cyclase 7: adcy7; adenylate cyclase 8: 142941888, adcy8; guanylate cyclase soluble subunit alpha: gucy1a2 (142959233); guanylate cyclase soluble subunit beta: gucy1b1 (142949999); heat-stable enterotoxin receptor: gucy2ca (142936518), gucy2cb (142951614); guanylate cyclase 2D/E: 142943492.
3',5'-Cyclic GMP => GMP. 3',5'-Cyclic GMP + H2O <=> GMP (R01234, EC 3.1.4.17, 3.1.4.35). Catalysed by rod cGMP-specific 3',5'-cyclic phosphodiesterase subunit alpha: pde6a (142964741); dual 3',5'-cyclic-AMP and -GMP phosphodiesterase 11: pde11a, pde11al; rod cGMP-specific 3',5'-cyclic phosphodiesterase subunit beta: pde6b (142964545); retinal rod rhodopsin-sensitive cGMP 3',5'-cyclic phosphodiesterase subunit delta: pde6d (142935104); retinal rod rhodopsin-sensitive cGMP 3',5'-cyclic phosphodiesterase subunit gamma: pde6gb (142938327); high affinity cGMP-specific 3',5'-cyclic phosphodiesterase 9: pde9aa (142937919), pde9ac (142959271); cGMP-specific 3',5'-cyclic phosphodiesterase: pde5ab (142946101); cGMP-dependent 3',5'-cyclic phosphodiesterase: pde2a; cAMP and cAMP-inhibited cGMP 3',5'-cyclic phosphodiesterase 10: pde10a.
GTP => P1,P4-Bis(5'-guanosyl) tetraphosphate. P1,P4-Bis(5'-guanosyl) tetraphosphate + H2O <=> GTP + GMP (R01232, EC 3.6.1.17). Catalysed by bis(5'-nucleosidyl)-tetraphosphatase: nudt2.
IDP <=> ITP. ATP + IDP <=> ADP + ITP (R00722, EC 2.7.4.6). Catalysed by nucleoside-diphosphate kinase: 142937884, nme2a.
IDP => IMP. IDP + H2O <=> IMP + Orthophosphate (R00961, EC 3.6.1.6). Catalysed by ectonucleoside triphosphate diphosphohydrolase 4: entpd4.
ADP-ribose => D-Ribose 5-phosphate. ADP-ribose + H2O <=> AMP + D-Ribose 5-phosphate (R01054, EC 3.6.1.13). Catalysed by ADP-ribose diphosphatase / 8-oxo-dGDP phosphatase / ADP-D-ribose pyrophosphorylase: nudt5 (142931856).
alpha-D-Ribose 1-phosphate <=> D-Ribose 5-phosphate (R01057, EC 5.4.2.2). Catalysed by phosphoglucomutase: pgm1 (142946799), 142956518.
P1,P4-Bis(5'-xanthosyl) tetraphosphate => XTP. P1,P4-Bis(5'-xanthosyl) tetraphosphate + H2O <=> XTP + Xanthosine 5'-phosphate (R02805, EC 3.6.1.17). Catalysed by bis(5'-nucleosidyl)-tetraphosphatase: nudt2.
dIDP <=> dITP. ATP + dIDP <=> ADP + dITP (R03530, EC 2.7.4.6). Catalysed by nucleoside-diphosphate kinase: 142937884, nme2a.

Modules complete in this genome
De novo purine biosynthesis, PRPP + glutamine => IMP (M00048)
Adenine ribonucleotide biosynthesis, IMP => ADP,ATP (M00049)
PRPP biosynthesis, ribose-5P => PRPP (M00005)
